# Cell cycle organisation > DNA replication > elongation > single-stranded-DNA binding RPA complex > component RPA3

Organism: Zea mays
Source: MapMan bin assignment (PLAZA 5.0)

Genes assigned to this bin (5):
- LOC100283481 (uncharacterized LOC100283481)
- LOC100126965 (uncharacterized LOC100126965)
- Zm00001eb007300
- Zm00001eb121860
- Zm00001eb198520

Identifier: 13.2.3.5.3
Parent bin: Cell cycle organisation > DNA replication > elongation > single-stranded-DNA binding RPA complex
